A KEGG organism pathway
Organism: Pectinophora gossypiella (pink bollworm) (Eukaryotes > Animals > Insects > Lepidoptera)
Projected from a reference pathway through KEGG orthologs, so not all of it need apply to this organism.

Genes:
  Hsc70-3 (126382213): endoplasmic reticulum chaperone BiP [K09490; EC 5.6.1.10]
  126380286: eukaryotic translation initiation factor 2-alpha kinase-like [K08860; EC 2.7.11.1]
  Gcn2 (126375231): eIF-2-alpha kinase GCN2 [K16196; EC 2.7.11.1]
  Atg8 (126372712): gamma-aminobutyric acid receptor-associated protein [K08341]
  Hsp83 (126377726): heat shock protein 83 [K04079]
  126372253: coiled-coil-helix-coiled-coil-helix domain-containing protein 10, mitochondrial-like [K22758]
  126372257: coiled-coil-helix-coiled-coil-helix domain-containing protein 10, mitochondrial-like [K22759]
  126372258: coiled-coil-helix-coiled-coil-helix domain-containing protein 10, mitochondrial-like [K22759]
  Lon (126370846): lon protease homolog, mitochondrial isoform X1 [K08675; EC 3.4.21.53]
  126370377: eukaryotic translation initiation factor 2-alpha kinase 1-like [K16194; EC 2.7.11.1]
  eIF2alpha (126376659): eukaryotic translation initiation factor 2 subunit 1 [K03237]
  eIF2beta (126370720): eukaryotic translation initiation factor 2 subunit 2 [K03238]
  eIF2Balpha (126370113): translation initiation factor eIF-2B subunit alpha [K03239]
  eIF2Bgamma (126367162): translation initiation factor eIF-2B subunit gamma [K03241]
  eIF2Bdelta (126372047): translation initiation factor eIF-2B subunit delta isoform X1 [K03680]
  eIF2Bepsilon (126366384): translation initiation factor eIF-2B subunit epsilon [K03240]
  NRL04_mgt01 (73956696): tRNA-Met [K14230]
  126372947: serine/threonine-protein phosphatase PP1-beta catalytic subunit [K06269; EC 3.1.3.16]
  126375905: serine/threonine-protein phosphatase alpha-2 isoform isoform X1 [K06269; EC 3.1.3.16]
  crc (126372415): activating transcription factor of chaperone [K04374]
  Hsc70-5 (126378850): heat shock 70 kDa protein cognate 5 [K04043]
  126373802: heat shock protein 60A-like [K04077; EC 5.6.1.7]
  126375071: 63 kDa chaperonin, mitochondrial-like [K04077; EC 5.6.1.7]
  mTor (126373677): serine/threonine-protein kinase mTOR [K07203; EC 2.7.11.1]
  TOR1 (126373727): serine/threonine-protein kinase mTOR-like [K07203; EC 2.7.11.1]
  raptor (126369086): regulatory-associated protein of mTOR [K07204]
  Lst8 (126371841): target of rapamycin complex subunit lst8 [K08266]
  Tti1 (126370198): TELO2-interacting protein 1 homolog isoform X1 [K20403]
  126380581: putative glutathione-specific gamma-glutamylcyclotransferase 2 [K07232; EC 4.3.2.7]
  126380660: putative glutathione-specific gamma-glutamylcyclotransferase 2 [K07232; EC 4.3.2.7]

This pathway is Integrated stress response (ISR) signaling pathway - Pectinophora gossypiella (pink bollworm).
KEGG pathway pgw04156
Class: Cellular Processes > Cell growth and death
